# RPL13A
Organism: Homo sapiens
Evidence: text mining, prediction, high-throughput screens or automatic expansion of pathway diagrams; not curated as such by hand
Identifier: P40429
Protein name: Large ribosomal subunit protein uL13

Text-mined or predicted regulation:
- Transcription factors without a cited paper, each regulates transcription of RPL13A: BCL3, BRCA1, CEBPB, NRF1, SMARCA4, TAF1, TAF7, USF1, YY1, ZBTB33 [ENCODE-proximal]; CEBPA, FOS, FOXP1 [PAZAR, DoRothEA confidence D]; CTCF, FOXA1 [ENCODE-distal, PAZAR, DoRothEA confidence D]; EGR1, EP300, FOSL2, FOXA2, HEY1, HNF4A, HNF4G, MAFF, MAFK, MAX, RFX5, RXRA, SP1, TCF4, ZBTB7A [ENCODE-distal]; ETS1 [ENCODE-proximal, PAZAR, DoRothEA confidence D]; SIX5 [ENCODE-distal, ReMap, DoRothEA confidence D]; SMAD5, ZNF207 [ReMap, DoRothEA confidence D]; TBP [ENCODE-distal, ENCODE-proximal]